MapMan bin: Multi-process regulation > G-protein-dependent signalling > heterotrimeric G-protein complex > component beta
Species: Fragaria vesca
Database: MapMan bin assignment (PLAZA 5.0)
Identifier: 27.9.2.3
Parent bin: Multi-process regulation > G-protein-dependent signalling > heterotrimeric G-protein complex

Genes assigned to this bin (1):
- FvH4_2g08680
